# Carbon fixation pathways in prokaryotes - Psychromonas sp. CNPT3
KEGG pathway psy00720
Organism: Psychromonas sp. CNPT3 (Prokaryotes > Bacteria > other Gammaproteobacteria > Psychromonas)
Derived from the reference map by orthology, which does not show that the pathway is active here.
Class: Metabolism > Energy metabolism

Carbon fixation is an important pathway for autotrophs living in various environments. Plants and cyanobacteria fix CO2 as organic compounds using solar energy mainly by the reductive pentose phosphate cycle (also called Calvin cycle, Calvin-Benson cycle, or Calvin-Benson-Bassham cycle). There are, at least, five additional carbon fixation pathways known to exist in autotrophic bacteria and archaea, which differ in reducing compounds, energy source, and oxygen sensitivity of enzymes. (i) The reductive citric acid cycle (Arnon-Buchanan cycle) is found in microaerophiles and anaerobes, such as green sulfur bacteria. In one complete turn of this cycle, four molecules of CO2 are fixed by the enzymes that are sensitive to oxygen, resulting in the production of one molecule of oxaloacetate, which is itself an intermediate of the cycle. (ii) The reductive acetyl-CoA pathway (Wood-Ljungdahl pathway) is found in strictly anaerobic bacteria and archaea (Proteobacteria, Planctomycetes, Spirochaetes, and Euryarchaeota), some of which are methane-forming. A bifunctional enzyme, carbon monoxide dehydrogenase/acetyl-CoA synthase, catalyzes the reactions from CO2 to CO and from CO2 to a methyl group, and then to generate acetyl-CoA. (iii) The 3-hydroxypropionate bicycle is found in some green non-sulphur bacteria of the family Chloroflexaceae. In one complete turn of this bicycle, three molecules of bicarbonate are converted into one molecule of pyruvate. In addition, this bicycle provides the secondary benefit of useful intermediates for biosynthesis: acetyl-CoA, glyoxylate, and succinyl-CoA. (iv) The hydroxypropionate-hydroxybutyrate cycle is found in aerobic Crenarchaeota, Acidianus, Metallosphaera, and Sulfolobales. Some of the intermediates and the carboxylation reactions are the same as in the 3-hydroxypropionate bicycle. One complete turn of this cycle generates two molecules of acetyl-CoA, one of which is reutilized in the the cycle and the other is removed for cell material biosynthesis. (v) The dicarboxylate-hydroxybutyrate cycle was named after its intermediates: succinate (a kind of dicarboxylate) and hydroxybutyrate. This cycle has been found only in Ignicoccus hospitals, a strictly anaerobic hyperthermophilic archaea. Recent genome study suggests that this cycle may exist in Desulfurococcales (to which Ignicoccus belongs) and Thermoproteales (a taxon close to the origin of archaea). The first half of the cycle, from acetyl-CoA to succinate-CoA, corresponds to the reductive citric acid cycle and the latter half of the cycle, from succinate-CoA to two molecules of acetyl-CoA, corresponds to the hydroxypropionate-hydroxybutyrate cycle.

Phosphate acetyltransferase-acetate kinase pathway, acetyl-CoA => acetate (module M00579, complete in this genome)
1. Acetyl-CoA <=> Acetyl phosphate. Acetyl-CoA + Orthophosphate <=> CoA + Acetyl phosphate (R00230, EC 2.3.1.8). Catalysed by phosphate acetyltransferase: PCNPT3_01960.
2. Acetyl phosphate <=> Acetate. ATP + Acetate <=> ADP + Acetyl phosphate (R00315, EC 2.7.2.1). Catalysed by acetate kinase: PCNPT3_04990, PCNPT3_01965.

Reductive citrate cycle (Arnon-Buchanan cycle) (module M00173, partly present)
1. Acetyl-CoA => Pyruvate. Reaction R01196 or R10866. No gene is listed for this step.
2. Pyruvate => Phosphoenolpyruvate. ATP + Pyruvate + H2O <=> AMP + Phosphoenolpyruvate + Orthophosphate (R00199, EC 2.7.9.2). Catalysed by pyruvate, water dikinase: PCNPT3_07755.
3. Phosphoenolpyruvate => Oxaloacetate. Orthophosphate + Oxaloacetate <=> H2O + Phosphoenolpyruvate + CO2 (R00345, EC 4.1.1.31). Catalysed by phosphoenolpyruvate carboxylase: PCNPT3_01670.
4. Oxaloacetate => (S)-Malate. (S)-Malate + NAD+ <=> Oxaloacetate + NADH + H+ (R00342, EC 1.1.1.37). Catalysed by malate dehydrogenase: PCNPT3_02470.
5. (S)-Malate <=> Fumarate. (S)-Malate <=> Fumarate + H2O (R01082, EC 4.2.1.2). Catalysed by fumarate hydratase, class I: PCNPT3_05955.
6. Fumarate <=> Succinate. Quinone + Succinate <=> Hydroquinone + Fumarate (R02164, EC 1.3.5.1). Catalysed by succinate dehydrogenase flavoprotein subunit: sdhA (PCNPT3_05030); succinate dehydrogenase iron-sulfur subunit: PCNPT3_05035; succinate dehydrogenase cytochrome b subunit: PCNPT3_05020; succinate dehydrogenase membrane anchor subunit: PCNPT3_05025; succinate dehydrogenase flavoprotein subunit: PCNPT3_02030; succinate dehydrogenase iron-sulfur subunit: PCNPT3_02025; succinate dehydrogenase subunit C: PCNPT3_02020; succinate dehydrogenase subunit D: PCNPT3_02015.
7. Succinate => Succinyl-CoA. ATP + Succinate + CoA <=> ADP + Orthophosphate + Succinyl-CoA (R00405, EC 6.2.1.5). Catalysed by succinyl-CoA synthetase alpha subunit: PCNPT3_05055; succinyl-CoA synthetase beta subunit: PCNPT3_05050.
8. Succinyl-CoA => 2-Oxoglutarate. Reaction R01197. No gene is listed for this step.
9. 2-Oxoglutarate => Isocitrate. Isocitrate + NADP+ <=> 2-Oxoglutarate + CO2 + NADPH + H+ (R00267, EC 1.1.1.42). Catalysed by isocitrate dehydrogenase: PCNPT3_03225.
10. Isocitrate => cis-Aconitate. Isocitrate <=> cis-Aconitate + H2O (R01900, EC 4.2.1.3). Catalysed by aconitate hydratase 2 / 2-methylisocitrate dehydratase: PCNPT3_09820.
11. cis-Aconitate => Citrate. Citrate <=> cis-Aconitate + H2O (R01325, EC 4.2.1.3). Catalysed by aconitate hydratase 2 / 2-methylisocitrate dehydratase: PCNPT3_09820.
12. Citrate => (3S)-Citryl-CoA. Reaction R01322. No gene is listed for this step.
13. (3S)-Citryl-CoA => Oxaloacetate + Acetyl-CoA. Reaction R00354. No gene is listed for this step.

Further reactions
CO2 => Formate. CO2 + Hydrogen <=> Formate (R12754, EC 1.17.98.5). Catalysed by formate dehydrogenase (hydrogenase) / hydrogen-dependent carbon dioxide reductase: PCNPT3_12220, PCNPT3_12225.
10-Formyltetrahydrofolate => 5,10-Methenyltetrahydrofolate. 5,10-Methenyltetrahydrofolate + H2O <=> 10-Formyltetrahydrofolate + H+ (R01655, EC 3.5.4.9). Catalysed by methylenetetrahydrofolate dehydrogenase (NADP+) / methenyltetrahydrofolate cyclohydrolase: PCNPT3_08175.
5,10-Methenyltetrahydrofolate => 5,10-Methylenetetrahydrofolate. 5,10-Methylenetetrahydrofolate + NADP+ <=> 5,10-Methenyltetrahydrofolate + NADPH (R01220, EC 1.5.1.5). Catalysed by methylenetetrahydrofolate dehydrogenase (NADP+) / methenyltetrahydrofolate cyclohydrolase: PCNPT3_08175.

Modules complete in this genome
Phosphate acetyltransferase-acetate kinase pathway, acetyl-CoA => acetate (M00579)
